UDP-N-acetyl-alpha-D-glucosamine biosynthesis in Bradyrhizobium nitroreducens

Class: Nucleotide-sugar biosynthesis. Proteins placed by automatic annotation (unreviewed entries).

Sub-pathway: UDP-N-acetyl-alpha-D-glucosamine from N-acetyl-alpha-D-glucosamine 1-phosphate
Step 1 of 1: UDP-N-acetylglucosamine diphosphorylase (EC 2.7.7.23); glucosamine-1-phosphate N-acetyltransferase (EC 2.3.1.157). Genes: glmU (TSA1_01535, A0A2M6U4S0)
  N-acetyl-alpha-D-glucosamine 1-phosphate + UTP + H(+) = UDP-N-acetyl-alpha-D-glucosamine + diphosphate [RHEA:13509]
  alpha-D-glucosamine 1-phosphate + acetyl-CoA = N-acetyl-alpha-D-glucosamine 1-phosphate + CoA + H(+) [RHEA:13725]
